Polypeptide chain elongation in Alistipes timonensis JC136

Class: Protein biosynthesis. Proteins placed by automatic annotation (unreviewed entries).

Other members. Genes: efp (SAMN05444145_104148, A0A1H4C3E4)
